Organism: Photobacterium malacitanum. Proteins placed by automatic annotation (unreviewed entries).

Sub-pathway: malonyl-CoA from acetyl-CoA
Step 1 of 1: biotin carboxylase (EC 6.3.4.14). Genes: accC (PMAL9190_03182, A0A1Y6MML5)
  N(6)-biotinyl-L-lysyl-[protein] + hydrogencarbonate + ATP = N(6)-carboxybiotinyl-L-lysyl-[protein] + ADP + phosphate + H(+) [RHEA:13501]
Step 1 of 1: acetyl-CoA carboxytransferase (EC 2.1.3.15). Genes: accD (PMAL9190_02012, A0A1Y6MGF3), accA (PMAL9190_03550, A0A1Y6MPD6)
  N(6)-carboxybiotinyl-L-lysyl-[protein] + acetyl-CoA = N(6)-biotinyl-L-lysyl-[protein] + malonyl-CoA [RHEA:54728]

Pathway: malonyl-CoA biosynthesis (lipid metabolism) in Photobacterium malacitanum.
